A KEGG organism pathway
Organism: Acropora millepora (Eukaryotes > Animals > other Eumetazoa > Cnidarians)
Genes are placed on KEGG's reference pathway by orthology. The organism may not use every step.

## Reaction sequence 1
1. D-Galactose <=> alpha-D-Galactose (R10619, EC 5.1.3.3). Catalysed by aldose 1-epimerase: 114957819.
2. alpha-D-Galactose => alpha-D-Galactose 1-phosphate. ATP + alpha-D-Galactose <=> ADP + alpha-D-Galactose 1-phosphate (R01092, EC 2.7.1.6). Catalysed by galactokinase: 114976991.
3. alpha-D-Galactose 1-phosphate + UDP-glucose <=> UDP-alpha-D-galactose + D-Glucose 1-phosphate. UDP-glucose + alpha-D-Galactose 1-phosphate <=> D-Glucose 1-phosphate + UDP-alpha-D-galactose (R00955, EC 2.7.7.12). Catalysed by UDPglucose--hexose-1-phosphate uridylyltransferase: 114954029.
4. UDP-alpha-D-galactose <=> UDP-glucose. UDP-glucose <=> UDP-alpha-D-galactose (R00291, EC 5.1.3.2). Catalysed by UDP-glucose 4-epimerase: 114976304.

## Further reactions
- D-Tagatose 6-phosphate <=> D-Tagatose 1,6-bisphosphate. D-Tagatose 6-phosphate + ATP <=> D-Tagatose 1,6-bisphosphate + ADP (R03236, EC 2.7.1.11). Catalysed by 6-phosphofructokinase 1: 114977078.
- D-Tagatose 6-phosphate <=> D-Tagatose 1,6-bisphosphate. CTP + D-Tagatose 6-phosphate <=> CDP + D-Tagatose 1,6-bisphosphate (R03237, EC 2.7.1.11). Catalysed by 6-phosphofructokinase 1: 114977078.
- D-Tagatose 6-phosphate <=> D-Tagatose 1,6-bisphosphate. UTP + D-Tagatose 6-phosphate <=> UDP + D-Tagatose 1,6-bisphosphate (R03238, EC 2.7.1.11). Catalysed by 6-phosphofructokinase 1: 114977078.
- D-Tagatose 6-phosphate <=> D-Tagatose 1,6-bisphosphate. ITP + D-Tagatose 6-phosphate <=> IDP + D-Tagatose 1,6-bisphosphate (R03239, EC 2.7.1.11). Catalysed by 6-phosphofructokinase 1: 114977078.
- Lactose => alpha-D-Glucose + D-Galactose. Lactose + H2O <=> alpha-D-Glucose + D-Galactose (R01678, EC 3.2.1.23). Catalysed by beta-galactosidase: 114958077, 114964755, 114970389, 114970407, 122953016.
- alpha-D-Glucose <=> alpha-D-Glucose 6-phosphate. ATP + alpha-D-Glucose <=> ADP + alpha-D-Glucose 6-phosphate (R01786, EC 2.7.1.1). Catalysed by hexokinase: 114975924.
- alpha-D-Glucose 6-phosphate <=> alpha-D-Glucose. alpha-D-Glucose 6-phosphate + H2O <=> alpha-D-Glucose + Orthophosphate (R01788, EC 3.1.3.9). Catalysed by glucose-6-phosphatase: 114966657.
- Sucrose => D-Glucose + D-Fructose. Sucrose + H2O <=> D-Fructose + D-Glucose (R00801, EC 3.2.1.20). Catalysed by maltase-glucoamylase: 114957448; lysosomal alpha-glucosidase: 114958834.
- D-Glucose 1-phosphate <=> UDP-glucose. UTP + D-Glucose 1-phosphate <=> Diphosphate + UDP-glucose (R00289, EC 2.7.7.9). Catalysed by UTP--glucose-1-phosphate uridylyltransferase: 114969088.
- D-Glucose 1-phosphate <=> alpha-D-Glucose 6-phosphate (R00959, EC 5.4.2.2). Catalysed by phosphoglucomutase: 114956006; phosphoglucomutase / phosphopentomutase: 114947548.

The pathway described above: Galactose metabolism - Acropora millepora
KEGG pathway amil00052
Class: Metabolism > Carbohydrate metabolism

## Modules complete in this genome
- Galactose degradation, Leloir pathway, galactose => alpha-D-glucose-1P (M00632)
- UDP-Gal biosynthesis, Gal => UDP-Gal (M00554)
